L-isoleucine biosynthesis in Streptomyces davaonensis JCM 4913

Class: Amino-acid biosynthesis. Proteins placed by automatic annotation (unreviewed entries).

Sub-pathway: 2-oxobutanoate from pyruvate
Step 1 of 3: (R)-citramalate synthase (EC 2.3.3.21). Genes: BN159_2869 (K4R1N4)
  pyruvate + acetyl-CoA + H2O = (3R)-citramalate + CoA + H(+) [RHEA:19045]

Sub-pathway: L-isoleucine from 2-oxobutanoate
Step 1 of 4: acetolactate synthase (EC 2.2.1.6). Genes: ilvB (BN159_2891, K4R2E1), ilvH (BN159_2890, K4R3J6)
  2 pyruvate + H(+) = (2S)-2-acetolactate + CO2 [RHEA:25249]
Step 2 of 4: ketol-acid reductoisomerase (NADP(+)) (EC 1.1.1.86); ketol-acid reductoisomerase [NAD(P)(+)] (EC 1.1.1.383). Genes: ilvC (BN159_2889, K4R1Q6)
  (2R)-2,3-dihydroxy-3-methylbutanoate + NADP(+) = (2S)-2-acetolactate + NADPH + H(+) [RHEA:22068]
  (2R,3R)-2,3-dihydroxy-3-methylpentanoate + NADP(+) = (S)-2-ethyl-2-hydroxy-3-oxobutanoate + NADPH + H(+) [RHEA:13493]
Step 3 of 4: dihydroxy-acid dehydratase (EC 4.2.1.9). Genes: ilvD (BN159_4004, K4R4Y7)
  (2R)-2,3-dihydroxy-3-methylbutanoate = 3-methyl-2-oxobutanoate + H2O [RHEA:24809]
  (2R,3R)-2,3-dihydroxy-3-methylpentanoate = (S)-3-methyl-2-oxopentanoate + H2O [RHEA:27694]
Step 4 of 4: branched-chain-amino-acid transaminase (EC 2.6.1.42). Genes: ilvE (BN159_2876, K4R2C7)
  L-isoleucine + 2-oxoglutarate = (S)-3-methyl-2-oxopentanoate + L-glutamate [RHEA:24801]
  L-leucine + 2-oxoglutarate = 4-methyl-2-oxopentanoate + L-glutamate [RHEA:18321]
  L-valine + 2-oxoglutarate = 3-methyl-2-oxobutanoate + L-glutamate [RHEA:24813]

Not placed at a step:
Other members. Genes: BN159_7896 (K4RFB1)
